A KEGG organism pathway
Organism: Actinomadura welshii (Prokaryotes > Bacteria > Actinomycetota > Actinomadura)
The steps and any description are KEGG's general ones. This genome's genes are matched to them by orthology.

Reactions
- Acylglycerone phosphate => O-Alkylglycerone phosphate. Acylglycerone phosphate + Long-chain alcohol <=> O-Alkylglycerone phosphate + Long-chain acid anion (R04311, EC 2.5.1.26). Catalysed by alkyldihydroxyacetonephosphate synthase: ACN3XK_05925, ACN3XK_06175, ACN3XK_20620, ACN3XK_22745.

This pathway is Ether lipid metabolism - Actinomadura welshii.
KEGG pathway aws00565
Class: Metabolism > Lipid metabolism
